Amino sugar and nucleotide sugar metabolism - Sodalis praecaptivus
KEGG pathway sod00520
Organism: Sodalis praecaptivus (Prokaryotes > Bacteria > Enterobacteria > Sodalis)
Projected from a reference pathway through KEGG orthologs, so not all of it need apply to this organism.
Class: Metabolism > Glycan biosynthesis and metabolism

UDP-MurNAc biosynthesis, Fru-6P => UDP-MurNAc (module M00995, complete in this genome)
Step 1: D-Fructose 6-phosphate => D-Glucosamine 6-phosphate. L-Glutamine + D-Fructose 6-phosphate <=> L-Glutamate + D-Glucosamine 6-phosphate (R00768, EC 2.6.1.16). Catalysed by glutamine---fructose-6-phosphate transaminase (isomerizing): glmS (Sant_0013).
Step 2: D-Glucosamine 6-phosphate <=> alpha-D-Glucosamine 1-phosphate. alpha-D-Glucosamine 1-phosphate <=> D-Glucosamine 6-phosphate (R02060, EC 5.4.2.10). Catalysed by phosphoglucosamine mutase: glmM (Sant_3459).
Step 3: alpha-D-Glucosamine 1-phosphate => N-Acetyl-alpha-D-glucosamine 1-phosphate. Acetyl-CoA + alpha-D-Glucosamine 1-phosphate <=> CoA + N-Acetyl-alpha-D-glucosamine 1-phosphate (R05332, EC 2.3.1.157). Catalysed by bifunctional UDP-N-acetylglucosamine pyrophosphorylase / glucosamine-1-phosphate N-acetyltransferase: glmU (Sant_0012).
Step 4: N-Acetyl-alpha-D-glucosamine 1-phosphate => UDP-N-acetyl-alpha-D-glucosamine. UTP + N-Acetyl-alpha-D-glucosamine 1-phosphate <=> Diphosphate + UDP-N-acetyl-alpha-D-glucosamine (R00416, EC 2.7.7.23). Catalysed by bifunctional UDP-N-acetylglucosamine pyrophosphorylase / glucosamine-1-phosphate N-acetyltransferase: glmU.
Step 5: UDP-N-acetyl-alpha-D-glucosamine => UDP-N-acetyl-3-(1-carboxyvinyl)-D-glucosamine. Phosphoenolpyruvate + UDP-N-acetyl-alpha-D-glucosamine <=> UDP-N-acetyl-3-(1-carboxyvinyl)-D-glucosamine + Orthophosphate (R00660, EC 2.5.1.7). Catalysed by UDP-N-acetylglucosamine 1-carboxyvinyltransferase: murA (Sant_3689).
Step 6: UDP-N-acetyl-3-(1-carboxyvinyl)-D-glucosamine => UDP-N-acetylmuramate. UDP-N-acetylmuramate + NAD+ <=> UDP-N-acetyl-3-(1-carboxyvinyl)-D-glucosamine + NADH + H+ (R03191, EC 1.3.1.98). Catalysed by UDP-N-acetylmuramate dehydrogenase: murB (Sant_3938). Alternatively: UDP-N-acetylmuramate + NADP+ <=> UDP-N-acetyl-3-(1-carboxyvinyl)-D-glucosamine + NADPH + H+ (R03192, EC 1.3.1.98). Catalysed by UDP-N-acetylmuramate dehydrogenase: murB.

UDP-Glc biosynthesis, Glc => UDP-Glc (module M00549, complete in this genome)
Step 1: alpha-D-Glucose => alpha-D-Glucose 6-phosphate. ATP + alpha-D-Glucose <=> ADP + alpha-D-Glucose 6-phosphate (R01786, EC 2.7.1.2). Catalysed by glucokinase: Sant_1270.
Step 2: alpha-D-Glucose 6-phosphate <=> D-Glucose 1-phosphate. D-Glucose 1-phosphate <=> alpha-D-Glucose 6-phosphate (R00959, EC 5.4.2.2). Catalysed by phosphoglucomutase: pgm (Sant_2782).
Step 3: D-Glucose 1-phosphate <=> UDP-glucose. UTP + D-Glucose 1-phosphate <=> Diphosphate + UDP-glucose (R00289, EC 2.7.7.9). Catalysed by UTP--glucose-1-phosphate uridylyltransferase: galF (Sant_1463), galU (Sant_1829).

GDP-Man biosynthesis, Fru-6P => GDP-Man (module M01000, complete in this genome)
Step 1: D-Fructose 6-phosphate <=> D-Mannose 6-phosphate. D-Mannose 6-phosphate <=> D-Fructose 6-phosphate (R00772, EC 5.3.1.8). Catalysed by mannose-6-phosphate isomerase: manA (Sant_2006).
Step 2: D-Mannose 6-phosphate <=> D-Mannose 1-phosphate (R01818, EC 5.4.2.8). Catalysed by phosphomannomutase: manB (Sant_1467).
Step 3: D-Mannose 1-phosphate <=> GDP-mannose. GTP + D-Mannose 1-phosphate <=> Diphosphate + GDP-mannose (R00885, EC 2.7.7.13). Catalysed by mannose-1-phosphate guanylyltransferase: manC2 (Sant_1466).

UDP-Gal biosynthesis, Gal => UDP-Gal (module M00554, complete in this genome)
Step 1: alpha-D-Galactose => alpha-D-Galactose 1-phosphate. ATP + alpha-D-Galactose <=> ADP + alpha-D-Galactose 1-phosphate (R01092, EC 2.7.1.6). Catalysed by galactokinase: galK (Sant_2747).
Step 2: alpha-D-Galactose 1-phosphate <=> UDP-alpha-D-galactose. UDP-glucose + alpha-D-Galactose 1-phosphate <=> D-Glucose 1-phosphate + UDP-alpha-D-galactose (R00955, EC 2.7.7.12). Catalysed by UDPglucose--hexose-1-phosphate uridylyltransferase: galT (Sant_2746).

UDP-GlcA/GalA biosynthesis, UDP-Glc => UDP-GlcA => UDP-GalA (module M00999, complete in this genome)
Step 1: UDP-glucose => UDP-glucuronate. UDP-glucose + H2O + 2 NAD+ <=> UDP-glucuronate + 2 NADH + 2 H+ (R00286, EC 1.1.1.22). Catalysed by UDPglucose 6-dehydrogenase: ugd (Sant_1830).
Step 2: UDP-glucuronate <=> UDP-D-galacturonate (R01385, EC 5.1.3.6). Catalysed by UDP-glucuronate 4-epimerase: uge (Sant_1831).

UDP-Galf biosynthesis, UDP-Glc => UDP-Galf (module M01004, complete in this genome)
Step 1: UDP-glucose <=> UDP-alpha-D-galactose (R00291, EC 5.1.3.2). Catalysed by UDP-glucose 4-epimerase: galE2 (Sant_2745), galE1 (Sant_1464).
Step 2: UDP-alpha-D-galactose <=> UDP-alpha-D-galactofuranose (R00505, EC 5.4.99.9). Catalysed by UDP-galactopyranose mutase: Sant_1936.

Further reactions
* 1,6-Anhydro-N-acetyl-beta-muramate => N-Acetylmuramic acid 6-phosphate. ATP + 1,6-Anhydro-N-acetyl-beta-muramate + H2O <=> ADP + N-Acetylmuramic acid 6-phosphate (R12755, EC 2.7.1.170). Catalysed by anhydro-N-acetylmuramic acid kinase: anmK (Sant_2036).
* N-Acetyl-D-glucosamine => N-Acetyl-D-glucosamine 6-phosphate. ATP + N-Acetyl-D-glucosamine <=> ADP + N-Acetyl-D-glucosamine 6-phosphate (R01201, EC 2.7.1.59). Catalysed by N-acetylglucosamine kinase: Sant_3749.
* D-Glucosamine 6-phosphate => D-Fructose 6-phosphate. D-Glucosamine 6-phosphate + H2O <=> D-Fructose 6-phosphate + Ammonia (R00765, EC 3.5.99.6). Catalysed by glucosamine-6-phosphate deaminase: nagB (Sant_2791).
* UDP-N-acetyl-alpha-D-glucosamine <=> UDP-N-acetyl-D-mannosamine (R00420, EC 5.1.3.14). Catalysed by UDP-N-acetylglucosamine 2-epimerase (non-hydrolysing): rffE (Sant_0291).
* Chitin => N-Acetyl-D-glucosamine. Chitin + H2O <=> N-Acetyl-D-glucosamine + Chitin (R01206, EC 3.2.1.14). Catalysed by chitinase: Sant_1963.
* N-Acetyl-D-mannosamine 6-phosphate <=> N-Acetyl-D-glucosamine 6-phosphate. N-Acetyl-D-glucosamine 6-phosphate <=> N-Acetyl-D-mannosamine 6-phosphate (R02087, EC 5.1.3.9). Catalysed by N-acylglucosamine-6-phosphate 2-epimerase: nanE (Sant_0933).
* N-Acetyl-D-glucosamine 6-phosphate => D-Glucosamine 6-phosphate. N-Acetyl-D-glucosamine 6-phosphate + H2O <=> D-Glucosamine 6-phosphate + Acetate (R02059, EC 3.5.1.25). Catalysed by N-acetylglucosamine-6-phosphate deacetylase: nagA (Sant_2792).
* N-Acetyl-D-glucosamine => N-Acetyl-D-glucosamine 6-phosphate. Protein N(pi)-phospho-L-histidine + N-Acetyl-D-glucosamine <=> Protein histidine + N-Acetyl-D-glucosamine 6-phosphate (R05199, EC 2.7.1.193). Catalysed by sugar PTS system EIIA component: crr (Sant_1240); N-acetylglucosamine PTS system EIICBA or EIICB component: nagE (Sant_2790).
* Chitin => Chitobiose. Chitin + H2O <=> Chitobiose + Chitin (R02334, EC 3.2.1.14). Catalysed by chitinase: Sant_1963.
* Chitobiose => N-Acetyl-D-glucosamine. Chitobiose + H2O <=> 2 N-Acetyl-D-glucosamine (R00022, EC 3.2.1.52). Catalysed by beta-N-acetylhexosaminidase: Sant_0881, Sant_P0298, Sant_P0337.
* N-Acetylmuramic acid 6-phosphate <=> N-Acetyl-D-glucosamine 6-phosphate. (R)-Lactate + N-Acetyl-D-glucosamine 6-phosphate <=> N-Acetylmuramic acid 6-phosphate + H2O (R08555, EC 4.2.1.126). Catalysed by N-acetylmuramic acid 6-phosphate etherase: Sant_1107.
* N-Acetylmuramate => N-Acetylmuramic acid 6-phosphate. N-Acetylmuramate + Protein N(pi)-phospho-L-histidine <=> N-Acetylmuramic acid 6-phosphate + Protein histidine (R08559, EC 2.7.1.192). Catalysed by sugar PTS system EIIA component: crr.
* alpha-D-Glucose 6-phosphate <=> beta-D-Fructose 6-phosphate (R02740, EC 5.3.1.9). Catalysed by glucose-6-phosphate isomerase: pgi (Sant_3883).
* alpha-D-Glucose 6-phosphate <=> D-Fructose 6-phosphate (R13199, EC 5.3.1.9). Catalysed by glucose-6-phosphate isomerase: pgi.
* D-Glucose 1-phosphate <=> ADP-glucose. ATP + D-Glucose 1-phosphate <=> Diphosphate + ADP-glucose (R00948, EC 2.7.7.27). Catalysed by glucose-1-phosphate adenylyltransferase: glgC (Sant_0352).
* UDP-L-arabinose <=> UDP-L-arabinofuranose (R09009, EC 5.4.99.9). Catalysed by UDP-galactopyranose mutase: Sant_1936.
* D-Mannose => D-Mannose 6-phosphate. Protein N(pi)-phospho-L-histidine + D-Mannose <=> Protein histidine + D-Mannose 6-phosphate (R02630, EC 2.7.1.191). Catalysed by mannose PTS system EIIA component: Sant_3124; mannose PTS system EIIAB component: manX (Sant_1784); mannose PTS system EIIC component: manY (Sant_1783), Sant_3122; mannose PTS system EIID component: manZ (Sant_1782).
* GDP-L-fucose <=> GDP-4-dehydro-6-deoxy-D-mannose. GDP-L-fucose + NADP+ <=> GDP-4-dehydro-6-deoxy-D-mannose + NADPH + H+ (R05692, EC 1.1.1.271). Catalysed by GDP-L-fucose synthase: Sant_3524.
* D-Fructose => D-Fructose 6-phosphate. ATP + D-Fructose <=> ADP + D-Fructose 6-phosphate (R00760, EC 2.7.1.4). Catalysed by fructokinase: Sant_3044, Sant_2396.
* D-Glucose => alpha-D-Glucose 6-phosphate. Protein N(pi)-phospho-L-histidine + D-Glucose <=> Protein histidine + alpha-D-Glucose 6-phosphate (R02738, EC 2.7.1.199). Catalysed by sugar PTS system EIIA component: crr; glucose PTS system EIICB or EIICBA component: ptsG (Sant_2470); maltose/glucose PTS system EIICB component: Sant_0932, malX (Sant_1882).

Other genes on the map
* Sant_1388: N-acetylneuraminate lyase [K01639; EC 4.1.3.3]
* rffD (Sant_0292): UDP-N-acetyl-D-mannosamine dehydrogenase [K02472; EC 1.1.1.336]
* Sant_2703: Oxidoreductase domain protein [K13020; EC 1.1.1.335]
* arnA (Sant_1032): Bifunctional polymyxin resistance protein [K10011; EC 2.1.2.13, 1.1.1.305]
* arnB (Sant_1030): UDP-4-amino-4-deoxy-L-arabinose--oxoglutarate aminotransferase [K07806; EC 2.6.1.87]
* arnC (Sant_1031): Undecaprenyl-phosphate 4-deoxy-4-formamido-L-arabinose transferase [K10012; EC 2.4.2.53]
* Sant_3568: Putative undecaprenyl-phosphate 4-deoxy-4-formamido-L-arabinose transferase [K10012; EC 2.4.2.53]
* arnD (Sant_1033): Polysaccharide deacetylase [K13014; EC 3.5.1.-]
* Sant_3521: GDP-mannose 4,6-dehydratase [K01711; EC 4.2.1.47]

Modules complete in this genome
* UDP-Glc biosynthesis, Glc => UDP-Glc (M00549)
* UDP-Gal biosynthesis, Gal => UDP-Gal (M00554)
* UDP-GlcNAc biosynthesis, prokaryotes, Fru-6P => UDP-GlcNAc (M00909)
* UDP-MurNAc biosynthesis, Fru-6P => UDP-MurNAc (M00995)
* UDP-GlcA/GalA biosynthesis, UDP-Glc => UDP-GlcA => UDP-GalA (M00999)
* UDP-Galf biosynthesis, UDP-Glc => UDP-Galf (M01004)
* GDP-Man biosynthesis, Fru-6P => GDP-Man (M01000)
